Organism: Seonamhaeicola maritimus. Proteins placed by automatic annotation (unreviewed entries).

Member: gamma-glutamyltransferase (EC 2.3.2.2); glutathione gamma-glutamate hydrolase (EC 3.4.19.13). Genes: ggt (FUA22_08550, A0A5C7GG86)
  an N-terminal (5-L-glutamyl)-[peptide] + an alpha-amino acid = 5-L-glutamyl amino acid + an N-terminal L-alpha-aminoacyl-[peptide] [RHEA:23904]
  glutathione + H2O = L-cysteinylglycine + L-glutamate [RHEA:28807]
  an S-substituted glutathione + H2O = an S-substituted L-cysteinylglycine + L-glutamate [RHEA:59468]
Member: gamma-glutamyltransferase (EC 2.3.2.2); glutathione gamma-glutamate hydrolase (EC 3.4.19.13). Genes: ggt (FUA22_16970, A0A5C7GF11)
  an N-terminal (5-L-glutamyl)-[peptide] + an alpha-amino acid = 5-L-glutamyl amino acid + an N-terminal L-alpha-aminoacyl-[peptide] [RHEA:23904]
  an S-substituted glutathione + H2O = an S-substituted L-cysteinylglycine + L-glutamate [RHEA:59468]
  glutathione + H2O = L-cysteinylglycine + L-glutamate [RHEA:28807]

Pathway: glutathione metabolism (sulfur metabolism) in Seonamhaeicola maritimus.
